Circadian rhythm - fly - Galeopterus variegatus (Sunda flying lemur)
KEGG pathway gvr04711
Organism: Galeopterus variegatus (Sunda flying lemur) (Eukaryotes > Animals > Mammals > Dermoptera)
Derived from the reference map by orthology, which does not show that the pathway is active here.
Class: Organismal Systems > Environmental adaptation

Interactions and regulation (reference wiring, genes placed by orthology)
* Key: -> activation, -| inhibition, => induced expression, =| repressed expression, --- binding, -+- dissociation, ..> indirect effect, -/- lost interaction, ... state change.
* CSNK1E phosphorylates PER2
* PER2 -> the complex of CSNK1E + PER2
* the complex of CSNK1E + PER2 ... the complex of CSNK1E + PER2
* the complex of CSNK1E + PER2 ... the complex of CSNK1E + PER2
* the complex of CSNK1E + PER2 -| the complex of BMAL1 + CLOCK
* the complex of BMAL1 + CLOCK => PER2; HLF
* HLF => CLOCK; BMAL1
* the complex of LSM12 + ATXN2L -> PER2 (indirect effect)

Genes
* CLOCK (103597796): circadian locomoter output cycles protein kaput [K02223; EC 2.3.1.48]
* BMAL1 (103600800): aryl hydrocarbon receptor nuclear translocator-like protein 1 [K02296]
* PER2 (103601506): period circadian protein homolog 2 [K02633]
* GSK3B (103595392): glycogen synthase kinase-3 beta isoform X1 [K03083; EC 2.7.11.26]
* CSNK1E (103585809): casein kinase I isoform epsilon isoform X1 [K08960; EC 2.7.11.1]
* HLF (103598794): hepatic leukemia factor [K09057]
* ATXN2L (103595596): ataxin-2-like protein [K23625]
* LSM12 (103591852): protein LSM12 [K23643]
